L-isoleucine biosynthesis in Subdoligranulum variabile DSM 15176

Class: Amino-acid biosynthesis. Proteins placed by automatic annotation (unreviewed entries).

Sub-pathway: L-isoleucine from 2-oxobutanoate
Step 1 of 4: acetolactate synthase (EC 2.2.1.6). Genes: ilvB (SUBVAR_04271, D1PIV6), ilvN (SUBVAR_04272, D1PIV7)
  2 pyruvate + H(+) = (2S)-2-acetolactate + CO2 [RHEA:25249]
Step 2 of 4: ketol-acid reductoisomerase (NADP(+)) (EC 1.1.1.86); ketol-acid reductoisomerase [NAD(P)(+)] (EC 1.1.1.383). Genes: ilvC (SUBVAR_04273, D1PIV8)
  (2R)-2,3-dihydroxy-3-methylbutanoate + NADP(+) = (2S)-2-acetolactate + NADPH + H(+) [RHEA:22068]
  (2R,3R)-2,3-dihydroxy-3-methylpentanoate + NADP(+) = (S)-2-ethyl-2-hydroxy-3-oxobutanoate + NADPH + H(+) [RHEA:13493]
Step 3 of 4: dihydroxy-acid dehydratase (EC 4.2.1.9). Genes: ilvD (SUBVAR_04274, D1PIV9)
  (2R)-2,3-dihydroxy-3-methylbutanoate = 3-methyl-2-oxobutanoate + H2O [RHEA:24809]
  (2R,3R)-2,3-dihydroxy-3-methylpentanoate = (S)-3-methyl-2-oxopentanoate + H2O [RHEA:27694]
Step 4 of 4: branched-chain-amino-acid transaminase (EC 2.6.1.42). Genes: ilvE (SUBVAR_06287, D1PPH2)
  L-leucine + 2-oxoglutarate = 4-methyl-2-oxopentanoate + L-glutamate [RHEA:18321]
  L-isoleucine + 2-oxoglutarate = (S)-3-methyl-2-oxopentanoate + L-glutamate [RHEA:24801]
  L-valine + 2-oxoglutarate = 3-methyl-2-oxobutanoate + L-glutamate [RHEA:24813]
